# Protein homeostasis > autophagy > phagophore expansion > ATG12-ATG5-ATG16 conjugation system > ATG12-conjugation E2 protein (ATG10)

Organism: Malus domestica
Source: MapMan bin assignment (PLAZA 5.0)

Genes assigned to this bin (1):
- MD05G1153700

Identifier: 19.3.3.3.4
Parent bin: Protein homeostasis > autophagy > phagophore expansion > ATG12-ATG5-ATG16 conjugation system
